N(7)-methylguanine-tRNA biosynthesis in Nonlabens arenilitoris

Class: tRNA modification. Proteins placed by automatic annotation (unreviewed entries).

Member: tRNA (guanine(46)-N(7))-methyltransferase (EC 2.1.1.33). Genes: trmB (BST92_04195, A0A2S7UAA0)
  guanosine(46) in tRNA + S-adenosyl-L-methionine = N(7)-methylguanosine(46) in tRNA + S-adenosyl-L-homocysteine [RHEA:42708]
